EMBL GEMs Anaerovibrio lipolyticus DSM 3074: Alanine and Aspartate Metabolism
Organism: Anaerovibrio lipolyticus DSM 3074
5 reactions and 7 genes.
The model file names no subsystems; reactions are grouped by the subsystem or pathway that their identifiers have in BiGG, VMH, KEGG or MetaCyc, so a group may be only a fragment of its pathway.

reaction | equation | compartment | EC | gene rule | PMID
Alanine racemase | L-Alanine <=> D-Alanine | cytosol | 5.1.1.1 | WP_039212374.1 | -
L-alanine transaminase | 2-Oxoglutarate + L-Alanine <=> L-Glutamate + Pyruvate | cytosol | 2.6.1.2 | WP_039210740.1 or WP_080325365.1 | -
Aspartate transaminase | 2-Oxoglutarate + L-Aspartate <=> L-Glutamate + Oxaloacetate | cytosol | 2.6.1.1 | WP_080325290.1 or WP_080325365.1 or WP_080325515.1 | -
L-asparaginase | L-Asparagine + H2O => L-Aspartate + Ammonium | cytosol | 3.5.1.38 | WP_039208843.1 | -
L-aspartase | L-Aspartate => Fumarate + Ammonium | cytosol | 4.3.1.1 | WP_039211712.1 | -

Genes: WP_039212374.1, WP_039210740.1, WP_080325365.1, WP_039208843.1, WP_039211712.1, WP_080325290.1, WP_080325515.1